A KEGG organism pathway
Organism: Verrucosispora sp. NA02020 (Prokaryotes > Bacteria > Actinomycetota > Micromonospora)
Projected from a reference pathway through KEGG orthologs, so not all of it need apply to this organism.

## Reactions
* Propanoyl-CoA <=> Propenoyl-CoA. Propanoyl-CoA + Oxygen <=> Propenoyl-CoA + Hydrogen peroxide (R12356, EC 1.3.3.6). Catalysed by acyl-CoA oxidase: HUT12_11190.
* Propenoyl-CoA <=> 3-Hydroxypropionyl-CoA. 3-Hydroxypropionyl-CoA <=> Propenoyl-CoA + H2O (R03045, EC 4.2.1.17). Catalysed by enoyl-CoA hydratase: HUT12_07275.
* 3-Oxopropanoate => Acetyl-CoA. 3-Oxopropanoate + CoA + NAD+ <=> Acetyl-CoA + CO2 + NADH + H+ (R00705, EC 1.2.1.18, 1.2.1.27). Catalysed by malonate-semialdehyde dehydrogenase (acetylating) / methylmalonate-semialdehyde dehydrogenase: HUT12_12425, HUT12_22105.
* 3-Oxopropanoate => Acetyl-CoA. 3-Oxopropanoate + CoA + NADP+ <=> Acetyl-CoA + CO2 + NADPH + H+ (R00706, EC 1.2.1.18). Catalysed by malonate-semialdehyde dehydrogenase (acetylating) / methylmalonate-semialdehyde dehydrogenase: HUT12_12425, HUT12_22105.
* beta-Alanine <=> 3-Oxopropanoate. beta-Alanine + 2-Oxoglutarate <=> 3-Oxopropanoate + L-Glutamate (R00908, EC 2.6.1.19, 2.6.1.55). Catalysed by 4-aminobutyrate aminotransferase: HUT12_22110; 4-aminobutyrate aminotransferase / (S)-3-amino-2-methylpropionate transaminase / 5-aminovalerate transaminase: gabT (HUT12_05765); taurine---2-oxoglutarate transaminase: HUT12_14790.
* beta-Alanine => Pantothenate. ATP + (R)-Pantoate + beta-Alanine <=> AMP + Diphosphate + Pantothenate (R02473, EC 6.3.2.1). Catalysed by pantoate--beta-alanine ligase: HUT12_30305.
* L-Aspartate => beta-Alanine. L-Aspartate <=> beta-Alanine + CO2 (R00489, EC 4.1.1.11). Catalysed by aspartate 1-decarboxylase: HUT12_30300.
* 5,6-Dihydrouracil <=> 3-Ureidopropionate. 5,6-Dihydrouracil + H2O <=> 3-Ureidopropionate (R02269, EC 3.5.2.2). Catalysed by dihydropyrimidinase: hydA (HUT12_14795).
* 3-Ureidopropionate <=> beta-Alanine. 3-Ureidopropionate + H2O <=> beta-Alanine + CO2 + Ammonia (R00905, EC 3.5.1.6). Catalysed by beta-ureidopropionase: HUT12_14805; beta-ureidopropionase / N-carbamoyl-L-amino-acid hydrolase: HUT12_06925.
* 3-Aminopropanal => beta-Alanine. 3-Aminopropanal + NAD+ + H2O <=> beta-Alanine + NADH + H+ (R00904, EC 1.2.1.3). Catalysed by aldehyde dehydrogenase (NAD+): HUT12_04260, HUT12_14015, HUT12_17280.
* Spermidine => 1,3-Diaminopropane + 4-Aminobutyraldehyde. Spermidine + Oxygen + H2O <=> 1,3-Diaminopropane + 4-Aminobutyraldehyde + Hydrogen peroxide (R01914, EC 1.5.99.6). Catalysed by spermidine dehydrogenase: HUT12_18865.
* 4-Aminobutyraldehyde => 4-Aminobutanoate. 4-Aminobutyraldehyde + NAD+ + H2O <=> 4-Aminobutanoate + NADH + H+ (R02549, EC 1.2.1.3). Catalysed by aldehyde dehydrogenase (NAD+): HUT12_04260, HUT12_14015, HUT12_17280.

Name of this pathway: beta-Alanine metabolism - Verrucosispora sp. NA02020
KEGG pathway ver00410
Class: Metabolism > Metabolism of other amino acids
